# RNA polymerase - Citrobacter portucalensis
KEGG pathway cpot03020
Organism: Citrobacter portucalensis (Prokaryotes > Bacteria > Enterobacteria > Citrobacter)
Projected from a reference pathway through KEGG orthologs, so not all of it need apply to this organism.
Class: Genetic Information Processing > Transcription

Genes:
- rpoB (FOB25_10015): DNA-directed RNA polymerase subunit beta [K03043; EC 2.7.7.6]
- rpoC (FOB25_10010): DNA-directed RNA polymerase subunit beta' [K03046; EC 2.7.7.6]
- rpoA (FOB25_13495): DNA-directed RNA polymerase subunit alpha [K03040; EC 2.7.7.6]
- rpoZ (FOB25_11855): DNA-directed RNA polymerase subunit omega [K03060; EC 2.7.7.6]
